Phosphatidylethanolamine biosynthesis in Populus trichocarpa

Organism: Populus trichocarpa. PlantSEED functional roles with their genes and reactions; genes were assigned by protein similarity to curated Arabidopsis enzymes.

Ethanolamine kinase (EC 2.7.1.82)
  genes: Potri.006G120700
  ATP + Aminoethanol <=> ADP + H+ + Phosphoethanolamine
Ethanolamine-phosphate cytidylyltransferase (EC 2.7.7.14)
  genes: Potri.006G113900, Potri.016G143600
  CTP + H+ + Phosphoethanolamine <=> PPi + CDPethanolamine
Ethanolaminephosphotransferase (EC 2.7.8.1)
  genes: Potri.008G109833, Potri.010G133800, Potri.T031036
  CDPethanolamine + 1,2-Diacyl-sn-glycerol <=> CMP + H+ + L-1-PHOSPHATIDYL-ETHANOLAMINE
Phosphatidylserine decarboxylase (EC 4.1.1.65)
  genes: Potri.001G172400, Potri.003G061700, Potri.003G078300
  H+ + L-1-PHOSPHATIDYL-SERINE <=> CO2 + L-1-PHOSPHATIDYL-ETHANOLAMINE

Class: Lipids

MetaCyc pathways covered: phosphatidylethanolamine biosynthesis I; phosphatidylethanolamine biosynthesis II